Organism: Moelleriella libera RCEF 2490. Proteins placed by automatic annotation (unreviewed entries).

Sub-pathway: L-kynurenine from L-tryptophan
Step 2 of 2: arylformamidase (EC 3.5.1.9). Genes: AAL_03459 (A0A168D910)
  N-formyl-L-kynurenine + H2O = L-kynurenine + formate + H(+) [RHEA:13009]

Pathway: L-tryptophan degradation via kynurenine pathway (amino-acid degradation) in Moelleriella libera RCEF 2490.
